# Glycine, serine and threonine metabolism - Oncorhynchus kisutch (coho salmon)
KEGG pathway oki00260
Organism: Oncorhynchus kisutch (coho salmon) (Eukaryotes > Animals > Fishes > other Teleostei)
Projected from a reference pathway through KEGG orthologs, so not all of it need apply to this organism.
Class: Metabolism > Amino acid metabolism

Serine is derived from 3-phospho-D-glycerate, an intermediate of glycolysis, and glycine is derived from serine. Threonine is an essential amino acid, which animals cannot synthesize. In bacteria and plants, threonine is derived from aspartate.

Serine biosynthesis, glycerate-3P => serine (module M00020, complete in this genome)
1) 3-Phospho-D-glycerate <=> 3-Phosphonooxypyruvate. 3-Phospho-D-glycerate + NAD+ <=> 3-Phosphonooxypyruvate + NADH + H+ (R01513, EC 1.1.1.95). Catalysed by D-3-phosphoglycerate dehydrogenase / 2-oxoglutarate reductase: 109866524, phgdh (109870639).
2) 3-Phosphonooxypyruvate <=> O-Phospho-L-serine. O-Phospho-L-serine + 2-Oxoglutarate <=> 3-Phosphonooxypyruvate + L-Glutamate (R04173, EC 2.6.1.52). Catalysed by phosphoserine aminotransferase: psat1 (109881997).
3) O-Phospho-L-serine => L-Serine. O-Phospho-L-serine + H2O <=> L-Serine + Orthophosphate (R00582, EC 3.1.3.3). Catalysed by phosphoserine phosphatase: 109875541, 109905670.

Betaine biosynthesis, choline => betaine (module M00555, complete in this genome)
1) Choline => Betaine aldehyde. Choline + Acceptor <=> Betaine aldehyde + Reduced acceptor (R01025, EC 1.1.99.1). Catalysed by choline dehydrogenase: chdh (109907826).
2) Betaine aldehyde => Betaine. Betaine aldehyde + NAD+ + H2O <=> Betaine + NADH + 2 H+ (R02565, EC 1.2.1.8). Catalysed by aldehyde dehydrogenase family 7 member A1: aldh7a1 (109868429). Alternatively: Betaine aldehyde + NADP+ + H2O <=> Betaine + NADPH + 2 H+ (R02566, EC 1.2.1.8). Catalysed by aldehyde dehydrogenase family 7 member A1: aldh7a1.

Glycine cleavage system (module M00621, complete in this genome)
1) Glycine + Lipoylprotein <=> [Protein]-S8-aminomethyldihydrolipoyllysine + CO2 (R03425, EC 1.4.4.2). Catalysed by glycine cleavage system P protein (glycine dehydrogenase): 109877406, 109895729.
2) [Protein]-S8-aminomethyldihydrolipoyllysine + Tetrahydrofolate <=> Dihydrolipoylprotein + 5,10-Methylenetetrahydrofolate + Ammonia (R04125, EC 2.1.2.10). Catalysed by glycine cleavage system T protein (aminomethyltransferase): amt (109869295), 109908575.
3) Dihydrolipoylprotein => Lipoylprotein. Dihydrolipoylprotein + NAD+ <=> Lipoylprotein + NADH + H+ (R03815, EC 1.8.1.4). Catalysed by dihydrolipoyl dehydrogenase: 109867126, 109897784.
4) From the substrate of step 2: Glycine + Tetrahydrofolate => Ammonia + 5,10-Methylenetetrahydrofolate. Glycine + Tetrahydrofolate + NAD+ <=> 5,10-Methylenetetrahydrofolate + Ammonia + CO2 + NADH + H+ (R01221, EC 1.4.1.27). Catalysed by glycine cleavage system P protein (glycine dehydrogenase): 109877406, 109895729; dihydrolipoyl dehydrogenase: 109867126, 109897784; glycine cleavage system T protein (aminomethyltransferase): amt, 109908575; glycine cleavage system H protein: 109867396, 109887579, 109889407, gcshb (109895401).

Betaine metabolism, animals, betaine => glycine (module M00974, complete in this genome)
1) Betaine => N,N-Dimethylglycine. Betaine + L-Homocysteine <=> N,N-Dimethylglycine + L-Methionine (R02821, EC 2.1.1.5). Catalysed by betaine-homocysteine S-methyltransferase: bhmt (109868318), 109874056.
2) N,N-Dimethylglycine => Sarcosine. N,N-Dimethylglycine + Tetrahydrofolate + Electron-transferring flavoprotein <=> Sarcosine + 5,10-Methylenetetrahydrofolate + Reduced electron-transferring flavoprotein (R01565, EC 1.5.8.4). Catalysed by dimethylglycine dehydrogenase: dmgdh (109867929).
3) Sarcosine => Glycine. Sarcosine + Tetrahydrofolate + Electron-transferring flavoprotein <=> Glycine + 5,10-Methylenetetrahydrofolate + Reduced electron-transferring flavoprotein (R00611, EC 1.5.8.3). Catalysed by sarcosine dehydrogenase: sardh (109868567).

Cysteine biosynthesis, homocysteine + serine => cysteine (module M00338, complete in this genome)
1) L-Serine + L-Homocysteine => L-Cystathionine. L-Serine + L-Homocysteine <=> L-Cystathionine + H2O (R01290, EC 4.2.1.22). Catalysed by cystathionine beta-synthase: 109870002, 109871016, 109887186, 109890513.
2) L-Cystathionine <=> L-Cysteine. L-Cystathionine + H2O <=> L-Cysteine + Ammonia + 2-Oxobutanoate (R01001, EC 4.4.1.1). Catalysed by cystathionine gamma-lyase: 109889160, 109902409.

Creatine pathway (module M00047, complete in this genome)
1) L-Arginine => Guanidinoacetate. L-Arginine + Glycine <=> L-Ornithine + Guanidinoacetate (R00565, EC 2.1.4.1). Catalysed by glycine amidinotransferase: 109882238, 109882240.
2) Guanidinoacetate => Creatine. S-Adenosyl-L-methionine + Guanidinoacetate <=> S-Adenosyl-L-homocysteine + Creatine (R01883, EC 2.1.1.2). Catalysed by guanidinoacetate N-methyltransferase: gamt (109889144), 109902393.
3) Creatine => Phosphocreatine. ATP + Creatine <=> ADP + Phosphocreatine (R01881, EC 2.7.3.2). Catalysed by creatine kinase: 109867737, ckmt2a (109868599), 109880238, 109882564, 109894426, 109897707, 109900514, 109904129; creatine kinase M-type: 109872529, zgc:172076 (109875536), 109892888, 109905570, 109909020.
4) Phosphocreatine => Creatinine. Phosphocreatine <=> Creatinine + Orthophosphate (R07420). Non-enzymatic.

Betaine degradation, bacteria, betaine => pyruvate (module M00975, partly present)
1) Betaine => N,N-Dimethylglycine. Reaction R13016. No gene is listed for this step.
2) N,N-Dimethylglycine => Sarcosine. Reaction R01565 (dmgdh), as in step 2 of module M00974.
3) Sarcosine => Glycine. Sarcosine + H2O + Oxygen <=> Glycine + Formaldehyde + Hydrogen peroxide (R00610, EC 1.5.3.1). Catalysed by sarcosine oxidase / L-pipecolate oxidase: pipox (109909225).
4) Glycine <=> L-Serine. 5,10-Methylenetetrahydrofolate + Glycine + H2O <=> Tetrahydrofolate + L-Serine (R00945, EC 2.1.2.1). Catalysed by glycine hydroxymethyltransferase: shmt2 (109899743), 116359926, shmt1 (116371563).
5) L-Serine => Pyruvate. L-Serine <=> Pyruvate + Ammonia (R00220, EC 4.3.1.17, 4.3.1.19). Catalysed by threonine dehydratase: 109899626, 116374017; L-serine/L-threonine ammonia-lyase: 109879823, sdsl (109894360), 109895906.

Further reactions
- L-Threonine <=> Glycine. L-Threonine <=> Glycine + Acetaldehyde (R00751, EC 4.1.2.48). Catalysed by threonine aldolase: tha1 (109899981).
- Glycine => Glyoxylate. Glycine + H2O + Oxygen <=> Glyoxylate + Ammonia + Hydrogen peroxide (R00366, EC 1.4.3.3). Catalysed by D-amino-acid oxidase: dao (109895969).
- Glycine <=> Sarcosine. S-Adenosyl-L-methionine + Glycine <=> S-Adenosyl-L-homocysteine + Sarcosine (R00367, EC 2.1.1.20). Catalysed by glycine N-methyltransferase: gnmt (109895585).
- Glycine <=> L-2-Amino-3-oxobutanoic acid. Acetyl-CoA + Glycine <=> CoA + L-2-Amino-3-oxobutanoic acid (R00371, EC 2.3.1.29). Catalysed by glycine C-acetyltransferase: gcat (109898652).
- Aminoacetone => Methylglyoxal. Aminoacetone + H2O + Oxygen <=> Methylglyoxal + Ammonia + Hydrogen peroxide (R02529, EC 1.4.3.21, 1.4.3.4). Catalysed by monoamine oxidase: 109868164, 109870689, maoa (109871266); primary-amine oxidase: 109898547, 109898551.
- Glycine <=> Glyoxylate. Glycine + 2-Oxoglutarate <=> Glyoxylate + L-Glutamate (R00372, EC 2.6.1.44). Catalysed by alanine-glyoxylate transaminase / (R)-3-amino-2-methylpropionate-pyruvate transaminase: agxt2 (109892312); alanine-glyoxylate transaminase / serine-glyoxylate transaminase / serine-pyruvate transaminase: agxtb (109875060), agxta (109881853).
- Glycine => 5-Aminolevulinate. Succinyl-CoA + Glycine <=> 5-Aminolevulinate + CoA + CO2 (R00830, EC 2.3.1.37). Catalysed by 5-aminolevulinate synthase: 109869358, 109880439, 109884843, alas2 (109907945).
- Glycine <=> L-Allothreonine. L-Allothreonine <=> Glycine + Acetaldehyde (R06171, EC 4.1.2.48). Catalysed by threonine aldolase: tha1.
- L-Threonine => 2-Oxobutanoate. L-Threonine <=> 2-Oxobutanoate + Ammonia (R00996, EC 4.3.1.19). Catalysed by threonine dehydratase: 109899626, 116374017; L-serine/L-threonine ammonia-lyase: 109879823, sdsl, 109895906.
- L-Threonine => L-2-Amino-3-oxobutanoic acid. L-Threonine + NAD+ <=> L-2-Amino-3-oxobutanoic acid + NADH + H+ (R01465, EC 1.1.1.103). Catalysed by threonine 3-dehydrogenase: 109880982, 109883484, 109894583, 109904520.
- L-Serine <=> Hydroxypyruvate. L-Serine + Pyruvate <=> Hydroxypyruvate + L-Alanine (R00585, EC 2.6.1.51). Catalysed by alanine-glyoxylate transaminase / serine-glyoxylate transaminase / serine-pyruvate transaminase: agxtb, agxta.
- L-Serine <=> Glycine. L-Serine + Glyoxylate <=> Hydroxypyruvate + Glycine (R00588, EC 2.6.1.45). Catalysed by alanine-glyoxylate transaminase / serine-glyoxylate transaminase / serine-pyruvate transaminase: agxtb, agxta.
- D-Serine <=> Pyruvate. D-Serine <=> Pyruvate + Ammonia (R00221, EC 4.3.1.18). Catalysed by D-serine ammonia-lyase: zgc:162816 (109879171).
- L-Serine => L-Cysteine. L-Serine + Hydrogen sulfide <=> L-Cysteine + H2O (R00891, EC 4.2.1.22). Catalysed by cystathionine beta-synthase: 109870002, 109871016, 109887186, 109890513.
- D-Glycerate <=> Hydroxypyruvate. D-Glycerate + NAD+ <=> Hydroxypyruvate + NADH + H+ (R01388, EC 1.1.1.81). Catalysed by glyoxylate/hydroxypyruvate reductase: 109864934, 109905102, 116360193, grhprb (116371699).
- D-Glycerate <=> Hydroxypyruvate. D-Glycerate + NADP+ <=> Hydroxypyruvate + NADPH + H+ (R01392, EC 1.1.1.79, 1.1.1.81). Catalysed by glyoxylate/hydroxypyruvate reductase: 109864934, 109905102, 116360193, grhprb.
- D-Glycerate => 2-Phospho-D-glycerate. D-Glycerate + ATP <=> 2-Phospho-D-glycerate + ADP (R08572, EC 2.7.1.165). Catalysed by glycerate 2-kinase: glyctk (109898525).
- 2-Phospho-D-glycerate <=> 3-Phospho-D-glycerate (R01518, EC 5.4.2.11). Catalysed by 2,3-bisphosphoglycerate-dependent phosphoglycerate mutase: 109868561, 109874031, 109880189, 109880855, 109899844, 116359031; bisphosphoglycerate/phosphoglycerate mutase: 109867194, 109889656.

Compounds on the reference map, across all species
CO2; Ammonia; Pyruvate; Glycine; Glyoxylate; L-Aspartate; L-Serine; L-Tryptophan; L-Cysteine; Tetrahydrofolate; 2-Oxobutanoate; Choline; 5,10-Methylenetetrahydrofolate; Hydroxypyruvate; L-Threonine; 3-Phospho-D-glycerate; Sarcosine; D-Glycerate; L-Homoserine; Creatine; 5-Aminolevulinate; L-Aspartate 4-semialdehyde; Methylglyoxal; Betaine aldehyde; Guanidinoacetate; 2-Phospho-D-glycerate; Betaine; D-Serine; 1,3-Diaminopropane; O-Phospho-L-serine; N,N-Dimethylglycine; O-Phospho-L-homoserine; [Protein]-S8-aminomethyldihydrolipoyllysine; Aminoacetone; Lipoylprotein; L-Cystathionine; Phosphatidylserine; Dihydrolipoylprotein; 4-Phospho-L-aspartate; (R)-1-Aminopropan-2-ol; 3-Phosphonooxypyruvate; L-2,4-Diaminobutanoate; L-2-Amino-3-oxobutanoic acid; L-Allothreonine; Ectoine; N(gamma)-Acetyldiaminobutyrate; 5-Hydroxyectoine; N(alpha)-Acetyl-L-2,4-diaminobutyrate; (2S,3S)-2-Acetamido-3-hydroxy-4-aminobutyrate; 4-Amino-L-allothreonine

Modules complete in this genome
- Serine biosynthesis, glycerate-3P => serine (M00020)
- Cysteine biosynthesis, homocysteine + serine => cysteine (M00338)
- Creatine pathway (M00047)
- Betaine biosynthesis, choline => betaine (M00555)
- Glycine cleavage system (M00621)
- Betaine metabolism, animals, betaine => glycine (M00974)

Related pathways
- Glycolysis / Gluconeogenesis; Citrate cycle (TCA cycle); Purine metabolism; Alanine, aspartate and glutamate metabolism; Cysteine and methionine metabolism; Valine, leucine and isoleucine biosynthesis; Arginine and proline metabolism; D-Amino acid metabolism; Glycerophospholipid metabolism; Sphingolipid metabolism; Pyruvate metabolism; Glyoxylate and dicarboxylate metabolism; Propanoate metabolism; Porphyrin metabolism; Sulfur metabolism
